Organism: Solanum lycopersicum
Source: MapMan bin assignment (PLAZA 5.0)

Protein factor (1):
- LOC101248760 (U2 small nuclear ribonucleoprotein A')

Protein (1):
Solyc03g025280.4

U2AF auxiliary factor heterodimer (5):
- LOC101245917 (splicing factor U2af small subunit B)
- LOC101251944 (splicing factor U2af large subunit A)
- LOC101263485 (splicing factor U2af large subunit B)
- LOC101263952 (splicing factor U2af small subunit B)
- LOC101266099 (splicing factor U2af large subunit B)

Protein factor (1):
- Solyc06g082360.4

Factor 3A complex (4):
- LOC101246043 (probable splicing factor 3A subunit 1)
- LOC101250651 (probable splicing factor 3A subunit 1)
- LOC101254575 (splicing factor SF3a60 homolog)
- LOC101255621 (uncharacterized LOC101255621)

Factor 3B complex (7):
- LOC101244858 (uncharacterized protein At4g14342-like)
- LOC101244943 (uncharacterized LOC101244943)
- LOC101264481 (uncharacterized LOC101264481)
- LOC101266504 (spliceosome-associated protein 130 A)
- LOC101267636 (RNA recognition motif (RRM) domain-containg protein)
- Solyc03g006520.3
- Solyc08g069080.4

Factor (1):
LOC101247104

Factor (1):
LOC101256129

Factor (2):
LOC101260826 LOC101262382

Factor (1):
- LOC101263271 (DNA-damage-repair/toleration protein DRT111, chloroplastic)

Factor (1):
- Solyc03g093350.4

MapMan bin: RNA processing > pre-mRNA splicing > U2-type-intron-specific major spliceosome > U2 small nuclear ribonucleoprotein particle (snRNP)
Identifier: 16.2.1.2
Parent bin: RNA processing > pre-mRNA splicing > U2-type-intron-specific major spliceosome
Child terms with annotated genes: RNA processing > pre-mRNA splicing > U2-type-intron-specific major spliceosome > U2 small nuclear ribonucleoprotein particle (snRNP) > protein factor (U2A) (1); RNA processing > pre-mRNA splicing > U2-type-intron-specific major spliceosome > U2 small nuclear ribonucleoprotein particle (snRNP) > snRNP-associated protein (SR140) (1); RNA processing > pre-mRNA splicing > U2-type-intron-specific major spliceosome > U2 small nuclear ribonucleoprotein particle (snRNP) > U2AF pre-RNA splicing auxiliary factor heterodimer (5); RNA processing > pre-mRNA splicing > U2-type-intron-specific major spliceosome > U2 small nuclear ribonucleoprotein particle (snRNP) > protein factor (U2B) (1); RNA processing > pre-mRNA splicing > U2-type-intron-specific major spliceosome > U2 small nuclear ribonucleoprotein particle (snRNP) > splicing factor 3A complex (4); RNA processing > pre-mRNA splicing > U2-type-intron-specific major spliceosome > U2 small nuclear ribonucleoprotein particle (snRNP) > splicing factor 3B complex (7); RNA processing > pre-mRNA splicing > U2-type-intron-specific major spliceosome > U2 small nuclear ribonucleoprotein particle (snRNP) > pre-mRNA splicing factor (PHF5) (1); RNA processing > pre-mRNA splicing > U2-type-intron-specific major spliceosome > U2 small nuclear ribonucleoprotein particle (snRNP) > pre-mRNA splicing factor (SPF30) (1); RNA processing > pre-mRNA splicing > U2-type-intron-specific major spliceosome > U2 small nuclear ribonucleoprotein particle (snRNP) > pre-mRNA splicing factor (SPF31) (2); RNA processing > pre-mRNA splicing > U2-type-intron-specific major spliceosome > U2 small nuclear ribonucleoprotein particle (snRNP) > pre-mRNA splicing factor (SFPS/DRT111) (1); RNA processing > pre-mRNA splicing > U2-type-intron-specific major spliceosome > U2 small nuclear ribonucleoprotein particle (snRNP) > pre-mRNA splicing factor (SF1) (1)
